# Cyanoamino acid metabolism - Enterobacter mori
KEGG pathway emor00460
Organism: Enterobacter mori (Prokaryotes > Bacteria > Enterobacteria > Enterobacter)
The steps and any description are KEGG's general ones. This genome's genes are matched to them by orthology.
Class: Metabolism > Metabolism of other amino acids

Reactions:
* L-Aspartate => L-Asparagine. ATP + L-Aspartate + Ammonia <=> AMP + Diphosphate + L-Asparagine (R00483, EC 6.3.1.1). Catalysed by aspartate--ammonia ligase: asnA (L6Y89_22200).
* L-Asparagine => L-Aspartate. L-Asparagine + H2O <=> L-Aspartate + Ammonia (R00485, EC 3.5.1.1). Catalysed by L-asparaginase: ansA (L6Y89_08605); L-asparaginase / beta-aspartyl-peptidase: iaaA (L6Y89_06855).
* 3-Cyano-L-alanine => gamma-Glutamyl-beta-cyanoalanine. 3-Cyano-L-alanine + L-Glutamate <=> gamma-Glutamyl-beta-cyanoalanine + H2O (R03970, EC 2.3.2.2). Catalysed by gamma-glutamyltranspeptidase / glutathione hydrolase: L6Y89_04130, ggt (L6Y89_20720).
* 3-Aminopropiononitrile => gamma-Glutamyl-beta-aminopropiononitrile. 3-Aminopropiononitrile + L-Glutamate <=> gamma-Glutamyl-beta-aminopropiononitrile + H2O (R03971, EC 2.3.2.2). Catalysed by gamma-glutamyltranspeptidase / glutathione hydrolase: L6Y89_04130, ggt.
* Dhurrin => (S)-4-Hydroxymandelonitrile. Dhurrin + H2O <=> (S)-4-Hydroxymandelonitrile + beta-D-Glucose (R10035, EC 3.2.1.21). Catalysed by beta-glucosidase: bglX (L6Y89_14620).
* Glycine <=> L-Serine. 5,10-Methylenetetrahydrofolate + Glycine + H2O <=> Tetrahydrofolate + L-Serine (R00945, EC 2.1.2.1). Catalysed by glycine hydroxymethyltransferase: L6Y89_16175.
* Prunasin => Mandelonitrile. Prunasin + H2O <=> Mandelonitrile + D-Glucose (R02558, EC 3.2.1.21). Catalysed by beta-glucosidase: bglX.
* Amygdalin => Prunasin. Prunasin + D-Glucose <=> Amygdalin + H2O (R02985, EC 3.2.1.21). Catalysed by beta-glucosidase: bglX.
* Lotaustralin => (2R)-2-Hydroxy-2-methylbutanenitrile. Lotaustralin + H2O <=> (2R)-2-Hydroxy-2-methylbutanenitrile + beta-D-Glucose (R10039, EC 3.2.1.21). Catalysed by beta-glucosidase: bglX.
* Linamarin => Acetone cyanohydrin. Linamarin + H2O <=> Acetone cyanohydrin + beta-D-Glucose (R10040, EC 3.2.1.21). Catalysed by beta-glucosidase: bglX.
